One subsystem of AGORA2 Campylobacter coli YH501, a genome-scale metabolic model of Campylobacter coli YH501, version 2.01: 9 reactions and 7 genes.

1. 3,4-Dihydroxy-2-butanone-4-phosphate synthase, EC 4.1.99.12
   D-ribulose 5-phosphate(2-) => 3,4-dihydroxy-2-butanone 4-phosphate + Formate + H+  (cytosol)
   Genes: Campylobacter_coli_YH501__.RAST.CDS.493 and (Campylobacter_coli_YH501__.RAST.CDS.815 or Campylobacter_coli_YH501__.RAST.CDS.493)
   MetaNetX MNXR26412

2. riboflavin synthase, EC 2.5.1.9
   4-(1-D-Ribitylamino)-5-aminouracil + 3,4-dihydroxy-2-butanone 4-phosphate => 6,7-Dimethyl-8-(1-D-ribityl)lumazine + 2 H2O + phosphate  (cytosol)
   Genes: Campylobacter_coli_YH501__.RAST.CDS.1375
   MetaNetX MNXR82301

3. riboflavin synthase, EC 2.5.1.9
   2 6,7-Dimethyl-8-(1-D-ribityl)lumazine => 4-(1-D-Ribitylamino)-5-aminouracil + Riboflavin  (cytosol)
   Genes: Campylobacter_coli_YH501__.RAST.CDS.574
   MetaNetX MNXR84099

4. Riboflavin Kinase, EC 2.7.1.26
   ATP + Riboflavin => ADP + FMN + H+  (cytosol)
   Genes: Campylobacter_coli_YH501__.RAST.CDS.510 and Campylobacter_coli_YH501__.RAST.CDS.510
   KEGG R00549; MetaNetX MNXR103429

5. FMN Adenylyltransferase, EC 2.7.7.2
   ATP + FMN + H+ => FAD + Diphosphate  (cytosol)
   Genes: Campylobacter_coli_YH501__.RAST.CDS.510 and Campylobacter_coli_YH501__.RAST.CDS.510
   Rhea 17240; KEGG R00161; MetaNetX MNXR95501

6. GTP cyclohydrolase II, EC 3.5.4.25
   GTP + 3 H2O => 2,5-Diamino-6-hydroxy-4-(5-phosphoribosylamino)-pyrimidine + Formate + 2 H+ + Diphosphate  (cytosol)
   Genes: Campylobacter_coli_YH501__.RAST.CDS.815 or Campylobacter_coli_YH501__.RAST.CDS.493
   MetaNetX MNXR2835

7. diaminohydroxyphosphoribosylaminopyrimidine deaminase, EC 3.5.4.26
   2,5-Diamino-6-hydroxy-4-(5-phosphoribosylamino)-pyrimidine + H2O + H+ => 5-Amino-6-(5-phosphoribosylamino)uracil + Ammonium  (cytosol)
   Genes: Campylobacter_coli_YH501__.RAST.CDS.142 and Campylobacter_coli_YH501__.RAST.CDS.142
   MetaNetX MNXR82287

8. 5-amino-6-(5-phosphoribosylamino)uracil reductase, EC 1.1.1.193
   5-Amino-6-(5-phosphoribosylamino)uracil + H+ + NADPH => 5-Amino-6-(5-phosphoribitylamino)uracil + NADP+  (cytosol)
   Genes: Campylobacter_coli_YH501__.RAST.CDS.142
   MetaNetX MNXR745

9. GTP diphosphokinase, EC 2.7.6.5
   ATP + GTP => AMP + Guanosine 3-diphosphate 5-triphosphate + H+  (cytosol)
   Genes: Campylobacter_coli_YH501__.RAST.CDS.1189
   MetaNetX MNXR69192

Subsystem: Vitamin B2 metabolism